Cellulose degradation in Fusarium heterosporum

Class: Glycan metabolism. Proteins placed by automatic annotation (unreviewed entries).

Other members. Genes: FHETE_9178 (A0A8H5SVU6), FHETE_9766 (A0A8H5SX45), FHETE_9346 (A0A8H5SXP9), FHETE_4682 (A0A8H5TD32), FHETE_4061 (A0A8H5TKV0), FHETE_3894 (A0A8H5TP97), FHETE_69 (A0A8H5TZK9), FHETE_235 (A0A8H5U3X7), FHETE_10749 (A0A8H5WG08), FHETE_8187 (A0A8H5WGM2), FHETE_3675 (A0A8H5WUF3), FHETE_813 (A0A8H5X126), FHETE_709 (A0A8H5X383)
